Organism: Sesamum indicum
Source: PlantRegMap
Method: promoter scan with the factor's binding motif, no further support

Genes with the motif in their promoter (382):
LOC105158135, LOC105178947, TRNAM-CAU, LOC105173856, LOC105162197, LOC105155725, LOC105175603, LOC105178972, LOC105166705, LOC105175428, LOC105178824, LOC105176396, LOC105157407, LOC105178222, LOC105172411, LOC105176093, LOC105166585, LOC105167344, LOC105159805, LOC105159512, LOC105174252, LOC105178002, LOC105160769, LOC105162446, LOC105166671,
LOC105175283, LOC105177078, LOC105177800, LOC105177690, LOC105177805, LOC105174337, LOC105167544, LOC105173835, LOC105178342, LOC105179080, LOC105177898, LOC105157832, LOC105173151, LOC105167170, LOC105160169, LOC105165805, LOC105176595, LOC105164246, LOC105175168, LOC105162689, LOC105161080, LOC105163814, LOC105157195, LOC105179085, LOC105160086,
LOC105170995, LOC105167106, LOC105178276, LOC105160770, LOC105164397, LOC105167315, LOC105178626, TRNAV-AAC, LOC105179343, LOC105173257, LOC105156933, LOC105165276, LOC105161975, LOC105157290, LOC105178393, LOC105178072, LOC105160214, LOC105167460, LOC105155754, LOC105175194, LOC105171108, LOC105157839, LOC105168239, LOC105174871, LOC105177107,
LOC105177567, LOC105167918, LOC105174975, LOC105164904, LOC105168521, LOC105155780, LOC105157484, LOC105177767, LOC105173241, LOC105174309, LOC105156349, LOC105157812, LOC105164069, LOC105171174, LOC105175058, LOC105169561, LOC105178564, LOC105171786, TRNAW-CCA, LOC105159390, LOC105176638, LOC105179590, LOC105161254, LOC105161922, LOC105161159,
LOC105174737, LOC105155388, LOC105172206, LOC105160884, LOC105176525, LOC105157485, LOC105168243, LOC105171198, LOC105159549, LOC105157437, LOC105158086, LOC105163638, LOC105163482, LOC105162024, LOC105158943, LOC105172254, LOC105169723, LOC105177650, LOC105164778, LOC105163133, LOC105179509, LOC105167346, LOC105173921, LOC105178916, LOC105161601,
LOC105174229, LOC105167399, LOC105166727, LOC105169377, LOC105168757, LOC105173148, LOC105168504, LOC105177902, LOC105157808, LOC105166672, LOC105175282, LOC105176594, TRNAR-CCU, LOC105172854, LOC105172998, LOC105168600, LOC105171530, LOC105166438, LOC105165015, LOC105178111, LOC105171284, LOC105176763, LOC105164126, LOC105159344, LOC105167133,
LOC105166732, LOC105176779, LOC105155294, LOC105170124, LOC105174308, LOC105168921, LOC105164471, LOC105179783, LOC105174457, LOC105178676, LOC105171243, LOC105157956, LOC105158627, LOC105175830, LOC105157430, LOC105169154, LOC105174300, LOC105166321, LOC105159969, LOC105178641, LOC105155889, LOC105174580, LOC105162096, LOC105167741, LOC105156227,
LOC105174548, LOC105159456, LOC105162599, LOC105156538, LOC105170470, LOC105178921, LOC105179944, LOC105158493, LOC105158595, LOC105173883, LOC105174807, LOC105175831, LOC105169051, LOC105164234, LOC105170778, LOC105174306, LOC105156237, LOC105156159, LOC105165568, LOC105167327, LOC105178895, LOC105173998, LOC105170793, LOC105162696, LOC105165493,
LOC105168338, LOC105156471, LOC105170764, LOC105176457, LOC105162030, LOC105168070, LOC105158492, LOC105157919, LOC105172111, LOC105159758, LOC105176087, LOC105162921, LOC105161107, LOC105165257, LOC105172511, LOC105164133, LOC105172490, LOC105155378, LOC105159538, LOC105176902, LOC105157359, LOC105164874, LOC105178754, LOC105161710, LOC105174438,
LOC105168506, LOC105177320, LOC105162402, LOC105165282, LOC105159622, LOC105166514, LOC105162309, LOC105166150, LOC105174746, LOC105157675, LOC105164759, LOC105161205, LOC105169262, LOC105170798, LOC105158367, LOC105155375, LOC105168253, LOC105166518, TRNAQ-CUG, LOC105161754, LOC105165143, LOC105179114, LOC105172673, LOC105175807, LOC105175254,
LOC105177850, LOC105178445, LOC105177961, TRNAF-GAA, LOC105156276, LOC105166489, LOC105173822, LOC105173662, LOC105168133, LOC105165153, LOC105162129, LOC105171316, LOC105174643, LOC105168571, LOC105177281, LOC105163254, LOC105167984, LOC105177414, LOC105166777, LOC105172413, LOC105159109, LOC105159534, LOC105179636, LOC105164994, LOC105175921,
LOC105165356, LOC105156686, LOC105162978, LOC105172429, LOC105171805, LOC105156934, LOC105169425, LOC105169781, LOC105162975, LOC105156939, LOC105168721, LOC105177073, LOC105169168, LOC105159135, LOC105177151, LOC105158601, LOC105168183, LOC105171940, LOC105164773, LOC105161679, LOC105157327, LOC105173230, LOC105167830, LOC105156592, LOC105176098,
LOC105155460, LOC105158591, LOC105164156, LOC105162481, LOC105175838, LOC105172266, LOC105174740, LOC105171597, LOC105156696, LOC105179581, LOC105162920, LOC105162556, LOC105170649, LOC105175721, LOC105169140, LOC105161557, LOC105178747, LOC105169062, LOC105175823, LOC105169231, LOC105163816, LOC105167791, LOC105164375, LOC105178289, LOC105160917,
LOC105170589, LOC105169703, LOC105156391, LOC105159591, LOC105166935, LOC105167088, LOC105170051, LOC105175596, LOC105165235, LOC105156356, LOC105166964, LOC105164909, LOC105158227, LOC105158780, LOC105174883, LOC105160278, LOC105169058, LOC105164819, LOC105166655, LOC105174478, LOC105162889, LOC105167594, LOC105158301, LOC105162502, LOC105175927,
LOC105156662, LOC105164642, LOC105156044, LOC105176777, LOC105178778, LOC105159933, LOC105177014, LOC105158018, LOC105175805, LOC105179212, LOC105164964, LOC105161263, LOC105176823, LOC105156252, LOC105163148, LOC105162885, LOC105166859, LOC105164665, LOC105177712, LOC105177789, LOC105179059, LOC105174277, LOC105156771, LOC105170086, LOC105174231,
LOC105177501, LOC105166767, LOC105160066, LOC105158999, LOC105158432, LOC105179144, LOC105171802

Regulon: LOC105179548 targets
Product: putative homeobox-leucine zipper protein ATHB-51
